purine nucleosides salvage II (plant)

Organism: Streptococcus pneumoniae TIGR4
Source: SPNE170187Cyc 17.0 (computationally predicted pathway/genome database)

Identifier: PWY-5043
Synonyms: purine recycle pathways
Pathway class: Purine Nucleotide Salvage
Sub-pathways: guanine and guanosine salvage II; adenine and adenosine salvage II
Evidence: computational

Steps:
[guanine and guanosine salvage II]
1. guanosine + H2O => D-ribose + guanine (EC 3.2.2.1; RXN0-366)
   no enzyme is linked to this step in the database
2. guanine + 5-phospho-α-D-ribose 1-diphosphate => GMP + diphosphate (EC 2.4.2.8; GUANPRIBOSYLTRAN-RXN)
   enzyme: hypoxanthine-guanine phosphoribosyltransferase, encoded by SP_0012; located in cytoplasm
[adenine and adenosine salvage II]
3. H2O + adenosine => D-ribose + adenine (EC 3.2.2.7; ADENOSINE-NUCLEOSIDASE-RXN)
   no enzyme is linked to this step in the database
4. adenine + 5-phospho-α-D-ribose 1-diphosphate => AMP + diphosphate (EC 2.4.2.7; ADENPRIBOSYLTRAN-RXN)
   enzyme: adenine phosphoribosyltransferase, encoded by SP_1577; located in cytoplasm

Genes (2): SP_0012, SP_1577
